Chorismate biosynthesis in Cerasibacillus quisquiliarum

Class: Metabolic intermediate biosynthesis. Proteins placed by automatic annotation (unreviewed entries).

Sub-pathway: chorismate from D-erythrose 4-phosphate and phosphoenolpyruvate
Step 2 of 7: 3-dehydroquinate synthase (EC 4.2.3.4). Genes: aroB (CQU01_20460, A0A511V1L6)
  7-phospho-2-dehydro-3-deoxy-D-arabino-heptonate = 3-dehydroquinate + phosphate [RHEA:21968]
Step 3 of 7: 3-dehydroquinate dehydratase (EC 4.2.1.10). Genes: aroQ (CQU01_13630, A0A511UWW3)
  3-dehydroquinate = 3-dehydroshikimate + H2O [RHEA:21096]
Step 4 of 7: shikimate dehydrogenase (NADP(+)) (EC 1.1.1.25). Genes: aroE (CQU01_12720, A0A511UWR4)
  shikimate + NADP(+) = 3-dehydroshikimate + NADPH + H(+) [RHEA:17737]
Step 5 of 7: shikimate kinase (EC 2.7.1.71). Genes: aroK (CQU01_13510, A0A511V070)
  shikimate + ATP = 3-phosphoshikimate + ADP + H(+) [RHEA:13121]
Step 6 of 7: 3-phosphoshikimate 1-carboxyvinyltransferase (EC 2.5.1.19). Genes: aroA (CQU01_20450, A0A511UYS9)
  3-phosphoshikimate + phosphoenolpyruvate = 5-O-(1-carboxyvinyl)-3-phosphoshikimate + phosphate [RHEA:21256]
Step 7 of 7: chorismate synthase (EC 4.2.3.5). Genes: aroC2 (CQU01_20470, A0A511UYZ5)
  5-O-(1-carboxyvinyl)-3-phosphoshikimate = chorismate + phosphate [RHEA:21020]
